CMP-3-deoxy-D-manno-octulosonate biosynthesis in Hydrogenophaga aromaticivorans

Class: Nucleotide-sugar biosynthesis. Proteins placed by automatic annotation (unreviewed entries).

Sub-pathway: CMP-3-deoxy-D-manno-octulosonate from 3-deoxy-D-manno-octulosonate and CTP
Step 1 of 1: 3-deoxy-manno-octulosonate cytidylyltransferase (EC 2.7.7.38). Genes: kdsB (F3K02_06175, A0A7Y8GU09)
  3-deoxy-alpha-D-manno-oct-2-ulosonate + CTP = CMP-3-deoxy-beta-D-manno-octulosonate + diphosphate [RHEA:23448]
